A KEGG organism pathway
Organism: Corynebacterium glutamicum ATCC 13032 (Bielefeld) (Prokaryotes > Bacteria > Actinomycetota > Corynebacterium)
Genes are placed on KEGG's reference pathway by orthology. The organism may not use every step.

Genes
  secD (cg1867): Preprotein translocase subunit SecD [K03072]
  secF (cg1865): Preprotein translocase subunit SecF [K03074]
  secE (cg0561): SecE subunit of protein translocation complex [K03073]
  secG (cg1786): Preprotein translocase SecG subunit [K03075]
  secY (cg0647): preprotein translocase subunit SecY [K03076]
  secN (cg1868): Preprotein translocase subunit YajC homolog [K03210]
  cg3252: putative preprotein translocase subunit YidC, SpoIIIJ homolog [K03217]
  cg3429: Preprotein translocase subunit YidC [K03217]
  secA (cg0868): PREPROTEIN TRANSLOCASE SUBUNIT SECA [K03070; EC 7.4.2.8]
  secA2 (cg1629): Similar to preprotein translocase subunit SecA [K03070; EC 7.4.2.8]
  ftsY (cg2262): Signal recognition particle GTPase [K03110]
  srp (cg2257): Signal recognition particle GTPase [K03106; EC 3.6.5.4]
  cg3381: Sec-independent protein secretion pathway component [K03116]
  tatX (cg1685): Sec-independent protein secretion pathway component [K03116]
  cg1273: conserved hypothetical protein [K03117]
  tatC (cg1684): Sec-independent protein secretion pathway component [K03118]

This pathway is Bacterial secretion system - Corynebacterium glutamicum ATCC 13032 (Bielefeld).
KEGG pathway cgb03070
Class: Environmental Information Processing > Membrane transport
